RNA polymerase - Caulobacter mirabilis
KEGG pathway cmb03020
Organism: Caulobacter mirabilis (Prokaryotes > Bacteria > Alphaproteobacteria > Caulobacter)
Derived from the reference map by orthology, which does not show that the pathway is active here.
Class: Genetic Information Processing > Transcription

## Genes
* rpoB (CSW64_03120): DNA-directed RNA polymerase subunit beta [K03043; EC 2.7.7.6]
* rpoC (CSW64_03125): DNA-directed RNA polymerase subunit beta' [K03046; EC 2.7.7.6]
* CSW64_09225: DNA-directed RNA polymerase subunit alpha [K03040; EC 2.7.7.6]
* CSW64_10080: DNA-directed RNA polymerase subunit omega [K03060; EC 2.7.7.6]
